Target: Vhl
Organism: Rattus norvegicus (translated from human by orthology)
Identifier: Q64259
Protein name: von Hippel-Lindau disease tumor suppressor

Regulation collected from pathway and interaction resources:
A0A0G2K8L3 activates Vhl [PhosphoSite, SIGNOR, Sparser, iPTMnet; PMID 22071692, 23315288, 32603638]
A0A8I5ZXM5 inhibits Vhl [HINT, PhosphoSite, RLIMS-P, SIGNOR, Sparser, iPTMnet; PMID 23785518, 28114281, 24858415]
Csnk2a1 (Casein kinase II subunit alpha) acts on Vhl [HINT, InnateDB, PhosphoSite, iPTMnet; PMID 15824109, 17936701, 26973240]
Stk16 (Serine/threonine-protein kinase 16) activates Vhl [SPIKE, Wang; PMID 17145710, 17353931]
A0A8I6GCP2 acts on Vhl [PhosphoSite, iPTMnet; PMID 23785518]
Cdk1 (Cyclin-dependent kinase 1) inhibits Vhl [SIGNOR; PMID 36813923]
Gsk3b acts on Vhl [PhosphoSite, Sparser, iPTMnet; PMID 20637892]
Nek1 inhibits Vhl [PhosphoSite, RLIMS-P, SIGNOR, iPTMnet; PMID 23255108]
Src (Proto-oncogene tyrosine-protein kinase Src) inhibits Vhl [REACH, SIGNOR; PMID 21212839]
Signalling regulators without a cited paper, each activates Vhl: A0A8I6A6S0, A6HJQ8, A6IH00, A6IP60, A6K2L5, Cdk5, Cdk7, Dyrk2, Lck, Mark2, Pim1, Prkaca, Ptk2b, Rps6ka2, Stk25, Stk3, Tgfbr2, Tnni3k, Wee1, Wnk1 [Wang]
A6HC66 induces transcription of Vhl [ExTRI, FANTOM4, RegNetwork, TFe, TRED, TRRUST, DoRothEA confidence A; PMID 12205091, 15930297, 15962286, 16883594, 17140440, 17482131, 21887475, 22150821, 22396654, 23159849]
Myc (Myc proto-oncogene protein) induces transcription of Vhl [DoRothEA-A, ExTRI, HTRI, HTRIdb, RegNetwork, TRED, DoRothEA confidence A; PMID 12695333, 22286234]
Transcription factors without a cited paper, each regulates transcription of Vhl: E2f4 [PAZAR, RegNetwork, TRED, DoRothEA confidence A]
Phosphorylation at Ser34 by Gsk3b [PhosphoSite]; Csnk2a1 [PhosphoSite]
Phosphorylation at Ser38 by Csnk2a1 [PhosphoSite]
Phosphorylation at Ser77 by A0A0G2K8L3 [SIGNOR; PMID 22071692]
Binding partners, no direction known: A0A0G2JZE6 [IntAct, Lit-BM-17; PMID 20871634]; A0A8I5Y509 [HINT, SPIKE; PMID 17353931, 21658608, 17145710]; A0A8I6GJ22 [HINT, HPRD, InnateDB, IntAct, Lit-BM-17, MPPI, SPIKE; PMID 10205047, 10449727, 10587522, 10635329, 12004076, 12050673, 15601820, 17353931, 17986458, 18323857, 20871634, 22369643, 23065727, 23102223, 24436777, 25166285, 25661653, 27811928, 28288108, 28853884, 29650462, 29949369, 30040896, 30135421, 31178587, 31444342, 31746102, 32697072, 33596073, 33961781, 34416073, 34586829, 35271311, 36202813, 36216795, 36329119, 36749883, 37354907, 37443112, 37708384, 37914719, 37919549, 37942685, 38180485, 38382526, 38548768, 7660130, 9122164, 9447969, 9751722, 7660122, 10823831, 12048197, 12604794, 14636579, 15060148, 15935760, 16503656, 17339318, 17922844, 18173839, 18187417, 19030229, 20049704, 21942715, 22234250, 22286099, 24469044, 25500545, 26735018, 26751167, 27517496, 17145710]; A6JAC3 [HINT, Lit-BM-17, SPIKE; PMID 17353931, 24469044, 17145710]; Cdkn2b [BioGRID, HINT, SPIKE; PMID 7604013, 17353931, 26211615, 17145710]; Cul2 [BioGRID, HINT, HPRD, InnateDB, IntAct, Lit-BM-17, MPPI, SPIKE; PMID 10318914, 11779168, 10421634, 10449727, 11384984, 15601820, 17353931, 17439941, 18323857, 25661653, 28591624, 31444342, 33961781, 38382526, 9122164, 9447969, 9751722, 10587522, 10823831, 11024059, 11865071, 12048197, 12604794, 15060148, 15611064, 15966899, 16261165, 16503656, 16611863, 17132228, 17339318, 18173839, 18187417, 19030229, 20049704, 21145461, 21685897, 21942715, 22086907, 22234250, 22286099, 23401859, 24469044, 26735018, 26743088, 26751167, 26846855, 27697924, 17145710]; ENSRNOG00000066836 [HINT, HPRD, InnateDB, IntAct, Lit-BM-17, MPPI, SPIKE; PMID 10205047, 10449727, 10587522, 10635329, 12004076, 12050673, 15601820, 17353931, 17986458, 18323857, 20871634, 22369643, 23065727, 23102223, 24436777, 25166285, 25661653, 27811928, 28288108, 28853884, 29650462, 29949369, 30040896, 30135421, 31178587, 31444342, 31746102, 32697072, 33596073, 33961781, 34416073, 34586829, 35271311, 36202813, 36216795, 36329119, 36749883, 37354907, 37443112, 37708384, 37914719, 37919549, 37942685, 38180485, 38382526, 38548768, 7660130, 9122164, 9447969, 9751722, 7660122, 10823831, 12048197, 12604794, 14636579, 15060148, 15935760, 16503656, 17339318, 17922844, 18173839, 18187417, 19030229, 20049704, 21942715, 22234250, 22286099, 24469044, 25500545, 26735018, 26751167, 27517496, 17145710]; Elob [HINT, HPRD, InnateDB, IntAct, Lit-BM-17, MPPI, SPIKE; PMID 10205047, 10449727, 10587522, 10635329, 12004076, 12050673, 15601820, 17353931, 17986458, 18323857, 20871634, 22369643, 23065727, 23102223, 24436777, 25166285, 25661653, 27811928, 28288108, 28853884, 29650462, 29949369, 30040896, 30135421, 31178587, 31444342, 31746102, 32697072, 33596073, 33961781, 34416073, 34586829, 35271311, 36202813, 36216795, 36329119, 36749883, 37354907, 37443112, 37708384, 37914719, 37919549, 37942685, 38180485, 38382526, 38548768, 7660130, 9122164, 9447969, 9751722, 7660122, 10823831, 12048197, 12604794, 14636579, 15060148, 15935760, 16503656, 17339318, 17922844, 18173839, 18187417, 19030229, 20049704, 21942715, 22234250, 22286099, 24469044, 25500545, 26735018, 26751167, 27517496, 17145710]; Eloc [HINT, HPRD, InnateDB, IntAct, Lit-BM-17, MPPI, SPIKE; PMID 10205047, 10421634, 10449727, 10587522, 10635329, 11739384, 12004076, 12050673, 15601820, 17244529, 17353931, 17558023, 17986458, 18323857, 20871634, 22369643, 23065727, 23102223, 24436777, 25166285, 25661653, 27811928, 28288108, 28591624, 28853884, 29401731, 29650462, 29949369, 30040896, 30135421, 31178587, 31444342, 31746102, 32697072, 33596073, 33961781, 34586829, 35205757, 35271311, 36202813, 36216795, 36329119, 36749883, 37354907, 37443112, 37708384, 37914719, 37919549, 37942685, 38180485, 38382526, 38548768, 7660130, 8674032, 9122164, 9447969, 9751722, 18305400, 7660122, 10823831, 12604794, 14636579, 15060148, 15611064, 15935760, 16503656, 17922844, 18187417, 19030229, 20300531, 21685897, 21942715, 22234250, 24469044, 25500545, 26735018, 26751167, 27517496, 17145710]; Eloc-ps4 [HINT, HPRD, InnateDB, IntAct, Lit-BM-17, MPPI, SPIKE; PMID 10205047, 10421634, 10449727, 10587522, 10635329, 11739384, 12004076, 12050673, 15601820, 17244529, 17353931, 17558023, 17986458, 18323857, 20871634, 22369643, 23065727, 23102223, 24436777, 25166285, 25661653, 27811928, 28288108, 28591624, 28853884, 29401731, 29650462, 29949369, 30040896, 30135421, 31178587, 31444342, 31746102, 32697072, 33596073, 33961781, 34586829, 35205757, 35271311, 36202813, 36216795, 36329119, 36749883, 37354907, 37443112, 37708384, 37914719, 37919549, 37942685, 38180485, 38382526, 38548768, 7660130, 8674032, 9122164, 9447969, 9751722, 18305400, 7660122, 10823831, 12604794, 14636579, 15060148, 15611064, 15935760, 16503656, 17922844, 18187417, 19030229, 20300531, 21685897, 21942715, 22234250, 24469044, 25500545, 26735018, 26751167, 27517496, 17145710]; Epas1 [BioGRID, HINT, HPRD, IntAct, LMPID, Lit-BM-17, SPIKE; PMID 17967880, 26735578, 10823831, 11292862, 17986458, 30135421, 30487161, 14691554, 10353251, 10878807, 11331613, 12604794, 15611064, 17339318, 21685897, 23401859, 25500545, 26342197]; F7F9I0 [HINT, HPRD; PMID 11641274, 19726677]; Flna [HINT, HPRD, Lit-BM-17; PMID 12169691, 8674032]; Fn1 [BioGRID, HPRD, SPIKE; PMID 9651579, 18323857]; Hif3a [HPRD, LMPID; PMID 12538644]; Hnrnpa2b1 [BioGRID, HPRD; PMID 11517223]; Jade1 [HINT, HPRD, Lit-BM-17, SPIKE; PMID 12169691, 14973063, 16713569]; Mdfi [HINT, IntAct; PMID 25910212, 25416956, 31515488]; Prkcz [BioGRID, DOMINO, SPIKE; PMID 17101696, 17350623]; Psmc3 [HPRD, Lit-BM-17, SPIKE; PMID 14556007, 16713569]; Rbx1 [HINT, HPRD, InnateDB, IntAct, SPIKE; PMID 15601820, 17353931, 33567268, 17145710]; Snrnp200 [HINT, SPIKE; PMID 17353931, 35205757, 17145710]; Tpt1 [HINT, SPIKE; PMID 17353931, 23387829, 17145710]; Tpt1l3 [HINT, SPIKE; PMID 17353931, 23387829, 17145710]; Ube2d3 [HINT, SPIKE; PMID 17353931, 32589900, 17145710]; Usp33 [HINT, HPRD, Lit-BM-17; PMID 11739384, 19706539]; Vhl [BioGRID, HINT, MPPI; PMID 16407835, 21625219, 10205047, 22369643, 23065727, 23102223, 24436777, 25166285, 26211615, 27811928, 28288108, 28853884, 29650462, 29949369, 30040896, 30903204, 31178587, 31746102, 36202813, 36329119, 36749883, 37443112, 37708384, 37919549, 37942685, 38180485, 9447969]